D-alanine biosynthesis in Companilactobacillus ginsenosidimutans

Class: Amino-acid biosynthesis. Proteins placed by automatic annotation (unreviewed entries).

Sub-pathway: D-alanine from L-alanine
Step 1 of 1: alanine racemase (EC 5.1.1.1). Genes: ABM34_05625 (A0A0H4QJ47)
  L-alanine = D-alanine [RHEA:20249]
